# Cellular respiration > glycolysis > methylglyoxal degradation

Organism: Zostera marina
Source: MapMan bin assignment (PLAZA 5.0)

Cellular respiration > glycolysis > methylglyoxal degradation > lactoyl-glutathione lyase (GLX1) (4):
Zosma06g17910, Zosma06g18510, Zosma04g05670, Zosma03g32320

Cellular respiration > glycolysis > methylglyoxal degradation > hydroxy-acyl-glutathione hydrolase (GLX2) (2):
Zosma02g13850 Zosma02g17320

Cellular respiration > glycolysis > methylglyoxal degradation > glutathione-independent glyoxalase (GLY-III) (1):
- Zosma04g22050

Cellular respiration > glycolysis > methylglyoxal degradation > D-lactate dehydrogenase (1):
- Zosma05g33100

Identifier: 2.1.2
Parent bin: Cellular respiration > glycolysis
Child terms with annotated genes: Cellular respiration > glycolysis > methylglyoxal degradation > lactoyl-glutathione lyase (GLX1) (4); Cellular respiration > glycolysis > methylglyoxal degradation > hydroxy-acyl-glutathione hydrolase (GLX2) (2); Cellular respiration > glycolysis > methylglyoxal degradation > glutathione-independent glyoxalase (GLY-III) (1); Cellular respiration > glycolysis > methylglyoxal degradation > D-lactate dehydrogenase (1)
